MapMan bin: Protein modification > glycosylation > N-linked glycosylation > complex N-glycan maturation > class-I glucosidase I
Species: Lactuca sativa
Database: MapMan bin assignment (PLAZA 5.0)
Identifier: 18.1.1.6.1
Parent bin: Protein modification > glycosylation > N-linked glycosylation > complex N-glycan maturation

Genes assigned to this bin (1):
- Lsat_1_v5_gn_3_29780
